Organism: Aeromicrobium ginsengisoli. Proteins placed by automatic annotation (unreviewed entries).

Sub-pathway: FMN from riboflavin (ATP route)
Step 1 of 1: riboflavin kinase (EC 2.7.1.26); FAD synthase (EC 2.7.7.2). Genes: ESP70_012330 (A0A5M4FGS9)
  riboflavin + ATP = FMN + ADP + H(+) [RHEA:14357]
  FMN + ATP + H(+) = FAD + diphosphate [RHEA:17237]

Pathway: FMN biosynthesis (cofactor biosynthesis) in Aeromicrobium ginsengisoli.
